A KEGG organism pathway
Organism: Macrotis lagotis (bilby) (Eukaryotes > Animals > Mammals > other Metatheria)
Genes are placed on KEGG's reference pathway by orthology. The organism may not use every step.
Only part of this genome's gene assignments is listed here.

[Interactions and regulation (reference wiring, genes placed by orthology)]
  Triiodothyronine indirectly inhibits PRKAA1 group (PRKAA1, PRKAA2, PRKAB2, PRKAB1, PRKAG3, PRKAG2, PRKAG1).
  PRKAA1 group indirectly inhibits L-Noradrenaline.
  L-Noradrenaline activates ADRB3.
  ADRB3 activates GNAS.
  GNAS activates ADCY1 group (ADCY1, ADCY2, ADCY3, ADCY4, ADCY5, ADCY6, ADCY7, ADCY8, ADCY9).
  ADCY1 group activates 3',5'-Cyclic AMP.
  3',5'-Cyclic AMP activates PRKACA/PRKACB/141500013 [PKA].
  PRKACA/PRKACB/141500013 [PKA] activates PLIN1, CREB1 group (CREB1, CREB3L2, CREB3, CREB3L3, CREB3L4, CREB3L1, CREB5), KDM3A/KDM3B and MAP3K5 by phosphorylation.
  MAP3K5 activates MAP2K3 by phosphorylation.
  MAP2K3 activates MAPK11 group (MAPK11, MAPK12, MAPK13, MAPK14) by phosphorylation.
  MAPK11 group activates PPARGC1A and ATF2 by phosphorylation.
  ATF2 induces expression of PPARGC1A, FGF21 and ZNF516.
  ZNF516 binds KDM1A.
  KDM3A/KDM3B binds SMARCA2 group (SMARCA2, SMARCA4, SMARCB1, SMARCC1, SMARCC2, SMARCD3, SMARCD2, SMARCD1, ACTL6A, ACTL6B, ARID1B, ARID1A, DPF1, 141522388 [DPF1_3]) and PPARG.
  SMARCA2 group binds PPARG.
  CREB1 group induces expression of ZNF516.
  Anandamide activates CNR1.
  CNR1 inhibits ADCY1 group.
  2-Arachidonoylglycerol activates CNR1.
  PRDM16 binds ZNF516 and KDM1A.
  Nicotine indirectly inhibits PRKAA1 group.
  Estradiol-17beta indirectly inhibits PRKAA1 group.
  GCG indirectly inhibits PRKAA1 group.
  141508742 [BMP8] indirectly inhibits PRKAA1 group.
  FGF21 activates FGFR1.
  FGFR1 activates FRS2.
  FRS2 activates GRB2.
  GRB2 activates SOS1/SOS2.
  SOS1/SOS2 activates HRAS/KRAS/NRAS.
  HRAS/KRAS/NRAS indirectly activates RPS6KA2 group (RPS6KA2, RPS6KA6, RPS6KA3, RPS6KA1).
  RPS6KA2 group inhibits TSC1/TSC2 by phosphorylation.
  TSC1/TSC2 inhibits RHEB.
  RHEB activates RPTOR, MTOR and MLST8.
  MTOR binds MLST8.
  MTOR activates RPS6KB1/RPS6KB2 by phosphorylation.
  RPS6KB1/RPS6KB2 activates RPS6 by phosphorylation.
  RPS6 induces expression of FGF21.
  RPTOR binds MTOR.
  KLB binds FGFR1.
  NPR1 activates 3',5'-Cyclic GMP.
  3',5'-Cyclic GMP activates PRKG1/PRKG2.
  PRKG1/PRKG2 activates PLIN1 and MAPK11 group by phosphorylation.
  AKT1S1 inhibits RPTOR and MTOR.

[Genes]
  SDHA (141501931): succinate dehydrogenase (ubiquinone) flavoprotein subunit [K00234; EC 1.3.5.1]
  SDHB (141509080): succinate dehydrogenase (ubiquinone) iron-sulfur subunit [K00235; EC 1.3.5.1]
  SDHC (141488241): succinate dehydrogenase (ubiquinone) cytochrome b560 subunit [K00236]
  SDHD (141508247): succinate dehydrogenase (ubiquinone) membrane anchor subunit [K00237]
  UQCRFS1 (141505532): ubiquinol-cytochrome c reductase iron-sulfur subunit [K00411; EC 7.1.1.8]
  CYC1 (141500151): ubiquinol-cytochrome c reductase cytochrome c1 subunit [K00413]
  UQCRC1 (141495944): ubiquinol-cytochrome c reductase core subunit 1 [K00414]
  UQCRC2 (141502161): ubiquinol-cytochrome c reductase core subunit 2 [K00415]
  UQCRH (141512529): ubiquinol-cytochrome c reductase subunit 6 [K00416]
  UQCR10 (141501889): ubiquinol-cytochrome c reductase subunit 9 [K00419]
  UQCR11 (141501039): ubiquinol-cytochrome c reductase subunit 10 [K00420]
  MGLL (141496183): acylglycerol lipase [K01054; EC 3.1.1.23]
  ACSL3 (141490889): long-chain-fatty-acid---CoA ligase [K01897; EC 6.2.1.3]
  ACSL4 (141502110): long-chain-fatty-acid---CoA ligase [K01897; EC 6.2.1.3]
  ACSL6 (141506472): long-chain-fatty-acid---CoA ligase [K01897; EC 6.2.1.3]
  ACSL1 (141517634): long-chain-fatty-acid---CoA ligase [K01897; EC 6.2.1.3]
  ACSL5 (141521278): long-chain-fatty-acid---CoA ligase [K01897; EC 6.2.1.3]
  141488389: F-type H+-transporting ATPase subunit b [K02127]
  ATP5PB (141488393): F-type H+-transporting ATPase subunit b [K02127]
  ATP5MC3 (141507729): F-type H+-transporting ATPase subunit c [K02128]
  ATP5MC1 (141513904): F-type H+-transporting ATPase subunit c [K02128]
  ATP5MC2 (141514732): F-type H+-transporting ATPase subunit c [K02128]
  141515299: F-type H+-transporting ATPase subunit c [K02128]
  ATP5MF (141501599): F-type H+-transporting ATPase subunit f [K02130]
  ATP5PF (141506822): F-type H+-transporting ATPase subunit 6 [K02131]
  ATP5F1A (141497311): F-type H+-transporting ATPase subunit alpha [K02132]
  ATP5F1B (141515080): F-type H+-transporting ATPase subunit beta [K02133; EC 7.1.2.2]
  ATP5F1D (141500940): F-type H+-transporting ATPase subunit delta [K02134]
  141490188: F-type H+-transporting ATPase subunit epsilon [K02135]
  ATP5F1E (141504950): F-type H+-transporting ATPase subunit epsilon [K02135]
  ATP5F1C (141493190): F-type H+-transporting ATPase subunit gamma [K02136]
  ATP5PO (141506881): F-type H+-transporting ATPase subunit O [K02137]
  141511409: F-type H+-transporting ATPase subunit O [K02137]
  ATP5PD (141514110): F-type H+-transporting ATPase subunit d [K02138]
  ATP5MG (141507489): F-type H+-transporting ATPase subunit g [K02140]
  COX10 (141514366): heme o synthase [K02257; EC 2.5.1.141]
  COX11 (141513654): cytochrome c oxidase assembly protein subunit 11 [K02258]
  COX15 (141521057): heme a synthase [K02259; EC 1.17.99.9]
  COX17 (141507167): cytochrome c oxidase assembly protein subunit 17 [K02260]
  COX4I1 (141498608): cytochrome c oxidase subunit 4 [K02263]
  COX4I2 (141505732): cytochrome c oxidase subunit 4 [K02263]
  COX5A (141520846): cytochrome c oxidase subunit 5a [K02264]
  COX5B (141504779): cytochrome c oxidase subunit 5b [K02265]
  COX6A1 (141501739): cytochrome c oxidase subunit 6a [K02266]
  141489990: cytochrome c oxidase subunit 6B1-like [K02267]
  COX6B2 (141510060): cytochrome c oxidase subunit 6B2 [K02267]
  141493437: cytochrome c oxidase subunit 6c [K02268]
  COX6C (141497773): cytochrome c oxidase subunit 6c [K02268]
  141505279: cytochrome c oxidase subunit 7A2, mitochondrial-like [K02270]
  141490189: cytochrome c oxidase subunit 7b [K02271]
  COX7B (141497844): cytochrome c oxidase subunit 7b [K02271]
  141504789: cytochrome c oxidase subunit 7c [K02272]
  HRAS (141518566): GTPase HRas [K02833]
  RPS6 (141497253): small subunit ribosomal protein S6e [K02991]
  SOS1 (141500800): son of sevenless [K03099]
  SOS2 (141506565): son of sevenless [K03099]
  NDUFS1 (141491027): NADH dehydrogenase (ubiquinone) Fe-S protein 1 [K03934; EC 7.1.1.2]
  NDUFS2 (141488233): NADH dehydrogenase (ubiquinone) Fe-S protein 2 [K03935; EC 7.1.1.2]
  NDUFS3 (141518529): NADH dehydrogenase (ubiquinone) Fe-S protein 3 [K03936; EC 7.1.1.2]
  NDUFS4 (141500739): NADH dehydrogenase (ubiquinone) Fe-S protein 4 [K03937]
  NDUFS5 (141508737): NADH dehydrogenase (ubiquinone) Fe-S protein 5 [K03938]
  NDUFS6 (141502999): NADH dehydrogenase (ubiquinone) Fe-S protein 6 [K03939]
  NDUFS7 (141500958): NADH dehydrogenase (ubiquinone) Fe-S protein 7 [K03940; EC 7.1.1.2]
  NDUFS8 (141518673): NADH dehydrogenase (ubiquinone) Fe-S protein 8 [K03941; EC 7.1.1.2]
  NDUFV1 (141516617): NADH dehydrogenase (ubiquinone) flavoprotein 1 [K03942; EC 7.1.1.2]
  NDUFV2 (141498434): NADH dehydrogenase (ubiquinone) flavoprotein 2 [K03943; EC 7.1.1.2]
  NDUFV3 (141506807): NADH dehydrogenase (ubiquinone) flavoprotein 3 [K03944]
  NDUFA1 (141498250): NADH dehydrogenase (ubiquinone) 1 alpha subcomplex subunit 1 [K03945]
  NDUFA2 (141506259): NADH dehydrogenase (ubiquinone) 1 alpha subcomplex subunit 2 [K03946]
  141506892: NADH dehydrogenase (ubiquinone) 1 alpha subcomplex subunit 3 [K03947]
  NDUFA3 (141509948): NADH dehydrogenase (ubiquinone) 1 alpha subcomplex subunit 3 [K03947]
  COXFA4 (141494315): NADH dehydrogenase (ubiquinone) 1 alpha subcomplex subunit 4 [K03948]
  COXFA4L2 (141515057): NADH dehydrogenase (ubiquinone) 1 alpha subcomplex subunit 4 [K03948]
  141521325: NADH dehydrogenase (ubiquinone) 1 alpha subcomplex subunit 4 [K03948]
  NDUFA5 (141492999): NADH dehydrogenase (ubiquinone) 1 alpha subcomplex subunit 5 [K03949]
  141511124: NADH dehydrogenase (ubiquinone) 1 alpha subcomplex subunit 5 [K03949]
  NDUFA6 (141515472): NADH dehydrogenase (ubiquinone) 1 alpha subcomplex subunit 6 [K03950]
  NDUFA7 (141501226): NADH dehydrogenase (ubiquinone) 1 alpha subcomplex subunit 7 [K03951]
  NDUFA8 (141505648): NADH dehydrogenase (ubiquinone) 1 alpha subcomplex subunit 8 [K03952]
  NDUFA9 (141493371): NADH dehydrogenase (ubiquinone) 1 alpha subcomplex subunit 9 [K03953]
  NDUFA10 (141489136): NADH dehydrogenase (ubiquinone) 1 alpha subcomplex subunit 10 [K03954]
  NDUFAB1 (141495477): NADH dehydrogenase (ubiquinone) 1 alpha/beta subcomplex 1, acyl-carrier protein [K03955]
  NDUFA11 (141500556): NADH dehydrogenase (ubiquinone) 1 alpha subcomplex subunit 11 [K03956]
  NDUFB2 (141492859): NADH dehydrogenase (ubiquinone) 1 beta subcomplex subunit 2 [K03958]
  NDUFB3 (141491081): NADH dehydrogenase (ubiquinone) 1 beta subcomplex subunit 3 [K03959]
  NDUFB4 (141507180): NADH dehydrogenase (ubiquinone) 1 beta subcomplex subunit 4 [K03960]
  NDUFB5 (141490753): NADH dehydrogenase (ubiquinone) 1 beta subcomplex subunit 5 [K03961]
  NDUFB7 (141500461): NADH dehydrogenase (ubiquinone) 1 beta subcomplex subunit 7 [K03963]
  NDUFB8 (141521392): NADH dehydrogenase (ubiquinone) 1 beta subcomplex subunit 8 [K03964]
  NDUFB9 (141498465): NADH dehydrogenase (ubiquinone) 1 beta subcomplex subunit 9 [K03965]
  NDUFB10 (141495641): NADH dehydrogenase (ubiquinone) 1 beta subcomplex subunit 10 [K03966]
  NDUFC2 (141508392): NADH dehydrogenase (ubiquinone) 1 subunit C2 [K03968]
  ADRB3 (141514310): adrenergic receptor beta-3 [K04143]
  CNR1 (141487676): cannabinoid receptor 1 [K04277]
  141500013: protein kinase A [K04345; EC 2.7.11.11]
  PRKACA (141500440): protein kinase A [K04345; EC 2.7.11.11]
  PRKACB (141512685): protein kinase A [K04345; EC 2.7.11.11]
  FGFR1 (141503825): fibroblast growth factor receptor 1 [K04362; EC 2.7.10.1]
  GRB2 (141514095): growth factor receptor-bound protein 2 [K04364]
  RPS6KA2 (141488178): ribosomal protein S6 kinase alpha-1/2/3/6 [K04373; EC 2.7.11.1]
  RPS6KA6 (141503190): ribosomal protein S6 kinase alpha-1/2/3/6 [K04373; EC 2.7.11.1]
  RPS6KA3 (141507010): ribosomal protein S6 kinase alpha-1/2/3/6 [K04373; EC 2.7.11.1]
  RPS6KA1 (141508929): ribosomal protein S6 kinase alpha-1/2/3/6 [K04373; EC 2.7.11.1]
  MAP3K5 (141488006): mitogen-activated protein kinase kinase kinase 5 [K04426; EC 2.7.11.25]
  MAP2K3 (141501424): mitogen-activated protein kinase kinase 3 [K04432; EC 2.7.12.2]
  MAPK11 (141515526): p38 MAP kinase [K04441; EC 2.7.11.24]
  MAPK12 (141515527): p38 MAP kinase [K04441; EC 2.7.11.24]
  MAPK13 (141523336): p38 MAP kinase [K04441; EC 2.7.11.24]
  MAPK14 (141523339): p38 MAP kinase [K04441; EC 2.7.11.24]
  ATF2 (141507730): cyclic AMP-dependent transcription factor ATF-2 [K04450]
  GNAS (141504944): guanine nucleotide-binding protein G(s) subunit alpha [K04632]
  RPS6KB1 (141513591): ribosomal protein S6 kinase beta [K04688; EC 2.7.11.1]
  RPS6KB2 (141518686): ribosomal protein S6 kinase beta [K04688; EC 2.7.11.1]
  GCG (141523453): glucagon [K05259]
  CREB1 (141491015): cyclic AMP-responsive element-binding protein 1 [K05870]
  PRKAA1 (141501698): 5'-AMP-activated protein kinase, catalytic alpha subunit [K07198; EC 2.7.11.31]
  PRKAA2 (141512417): 5'-AMP-activated protein kinase, catalytic alpha subunit [K07198; EC 2.7.11.31]
  PRKAB2 (141488494): 5'-AMP-activated protein kinase, regulatory beta subunit [K07199]
  PRKAB1 (141501719): 5'-AMP-activated protein kinase, regulatory beta subunit [K07199]
  PRKAG3 (141490928): 5'-AMP-activated protein kinase, regulatory gamma subunit [K07200]
  PRKAG2 (141492702): 5'-AMP-activated protein kinase, regulatory gamma subunit [K07200]
  PRKAG1 (141514872): 5'-AMP-activated protein kinase, regulatory gamma subunit [K07200]
  PPARGC1A (141518045): alpha peroxisome proliferator-activated receptor gamma coactivator 1-alpha [K07202]
  MTOR (141509153): serine/threonine-protein kinase mTOR [K07203; EC 2.7.11.1]
  RPTOR (141514276): regulatory associated protein of mTOR [K07204]
  TSC1 (141505212): tuberous sclerosis 1 [K07206]
  TSC2 (141495650): tuberous sclerosis 2 [K07207]
  RHEB (141492705): Ras homolog enriched in brain [K07208]
  PRKG1 (141520616): cGMP-dependent protein kinase 1 [K07376; EC 2.7.11.12]
  KRAS (141493218): GTPase KRas [K07827]
  NRAS (141488434): GTPase NRas [K07828]
  ADCY1 (141496106): adenylate cyclase 1 [K08041; EC 4.6.1.1]
  ADCY2 (141496820): adenylate cyclase 2 [K08042; EC 4.6.1.1]
  ADCY3 (141504742): adenylate cyclase 3 [K08043; EC 4.6.1.1]
  ADCY4 (141521833): adenylate cyclase 4 [K08044; EC 4.6.1.1]
  ADCY5 (141507221): adenylate cyclase 5 [K08045; EC 4.6.1.1]
  ADCY6 (141514886): adenylate cyclase 6 [K08046; EC 4.6.1.1]
  ADCY7 (141505487): adenylate cyclase 7 [K08047; EC 4.6.1.1]
  ADCY8 (141499688): adenylate cyclase 8 [K08048; EC 4.6.1.1]
  ADCY9 (141495487): adenylate cyclase 9 [K08049; EC 4.6.1.1]
  MLST8 (141495662): target of rapamycin complex subunit LST8 [K08266]
  PPARG (141496239): peroxisome proliferator-activated receptor gamma [K08530]
  CPT1A (141518661): carnitine O-palmitoyltransferase 1, liver isoform [K08765; EC 2.3.1.21]
  PLIN1 (141521479): perilipin-1 [K08768]
  NDUFAF3 (141495965): NADH dehydrogenase [ubiquinone] 1 alpha subcomplex assembly factor 3 [K09008]
  CREB5 (141494410): cyclic AMP-responsive element-binding protein 5 [K09047]
  CREB3L2 (141492890): cyclic AMP-responsive element-binding protein 3 [K09048]
  CREB3 (141495172): cyclic AMP-responsive element-binding protein 3 [K09048]
  CREB3L3 (141500643): cyclic AMP-responsive element-binding protein 3 [K09048]
  CREB3L4 (141513520): cyclic AMP-responsive element-binding protein 3 [K09048]
  CREB3L1 (141518494): cyclic AMP-responsive element-binding protein 3 [K09048]
  ACTL6A (141490750): actin-like protein 6A [K11340]
  NDUFB11 (141507284): NADH dehydrogenase (ubiquinone) 1 beta subcomplex subunit 11 [K11351]
  NDUFA12 (141515209): NADH dehydrogenase (ubiquinone) 1 alpha subcomplex subunit 12 [K11352]
  NDUFA13 (141500767): NADH dehydrogenase (ubiquinone) 1 alpha subcomplex subunit 13 [K11353]
  KDM1A (141509009): [histone H3]-N6,N6-dimethyl-L-lysine4 FAD-dependent demethylase [K11450; EC 1.14.99.66]
  SMARCA2 (141495320): SWI/SNF-related matrix-associated actin-dependent regulator of chromatin subfamily A member 2/4 [K11647; EC 5.6.2.-]
  SMARCA4 (141500328): SWI/SNF-related matrix-associated actin-dependent regulator of chromatin subfamily A member 2/4 [K11647; EC 5.6.2.-]
  SMARCB1 (141497151): SWI/SNF-related matrix-associated actin-dependent regulator of chromatin subfamily B member 1 [K11648]
  SMARCC1 (141495873): SWI/SNF-related matrix-associated actin-dependent regulator of chromatin subfamily C [K11649]
  SMARCC2 (141515102): SWI/SNF-related matrix-associated actin-dependent regulator of chromatin subfamily C [K11649]
  SMARCD3 (141492711): SWI/SNF-related matrix-associated actin-dependent regulator of chromatin subfamily D [K11650]
  SMARCD2 (141514028): SWI/SNF-related matrix-associated actin-dependent regulator of chromatin subfamily D [K11650]
  SMARCD1 (141514829): SWI/SNF-related matrix-associated actin-dependent regulator of chromatin subfamily D [K11650]
  ACTL6B (141514484): actin-like protein 6B [K11652]
  ARID1B (141489423): AT-rich interactive domain-containing protein 1 [K11653]
  ARID1A (141508928): AT-rich interactive domain-containing protein 1 [K11653]
  NPR1 (141513532): atrial natriuretic peptide receptor 1 [K12323; EC 4.6.1.2]
  NPPA (141491303): natriuretic peptide A [K12334]
  FRS2 (141514936): fibroblast growth factor receptor substrate 2 [K12461]
  SLC25A20 (141495954): solute carrier family 25 (mitochondrial carnitine/acylcarnitine transporter), member 20 [K15109]
  KDM3A (141495493): [histone H3]-dimethyl-L-lysine9 demethylase [K15601; EC 1.14.11.65]
  KDM3B (141506303): [histone H3]-dimethyl-L-lysine9 demethylase [K15601; EC 1.14.11.65]
  AKT1S1 (141509857): proline-rich AKT1 substrate 1 [K16184]
  141508742: bone morphogenetic protein 8 [K16622]
  PNPLA2 (141518588): patatin-like phospholipase domain-containing protein 2 [K16816; EC 3.1.1.3]
  COX18 (141517441): mitochondrial inner membrane protein COX18 [K17797]
  NDUFAF4 (141487708): NADH dehydrogenase [ubiquinone] 1 alpha subcomplex assembly factor 4 [K18161]
  NDUFAF5 (141504430): NADH dehydrogenase [ubiquinone] 1 alpha subcomplex assembly factor 5 [K18162; EC 2.1.1.-]
  NDUFAF6 (141497585): NADH dehydrogenase [ubiquinone] 1 alpha subcomplex assembly factor 6 [K18163]
  NDUFAF7 (141500600): NADH dehydrogenase [ubiquinone] 1 alpha subcomplex assembly factor 7 [K18164]
  COA3 (141513721): cytochrome c oxidase assembly factor 3, animal type [K18175]
  COA5 (141506730): cytochrome c oxidase assembly factor 5 [K18178]
  COA6 (141513292): cytochrome c oxidase assembly factor 6 [K18179]
  COA7 (141512460): cytochrome c oxidase assembly factor 7 [K18180]
  COX16 (141522412): cytochrome c oxidase assembly protein subunit 16 [K18182]
  141493969: cytochrome c oxidase assembly protein subunit 19 [K18183]
  COX19 (141497748): cytochrome c oxidase assembly protein subunit 19 [K18183]
  COX20 (141513233): cytochrome c oxidase assembly protein subunit 20 [K18184]
  PRKG2 (141517516): cGMP-dependent protein kinase 2 [K19477; EC 2.7.11.12]
  CPT1B (141515507): carnitine O-palmitoyltransferase 1, muscle isoform [K19523; EC 2.3.1.21]
  CPT1C (141509867): carnitine O-palmitoyltransferase 1, brain isoform [K19524; EC 2.3.1.21]
  DPF1 (141509469): zinc finger protein neuro-d4/cer-d4 [K22198]
  141522388: zinc finger protein neuro-d4/cer-d4 [K22198]
  KLB (141517999): beta-klotho [K22404]
  PRDM16 (141509263): [histone H3]-lysine9 N-methyltransferase [K22410; EC 2.1.1.367]
  ZNF516 (141499781): zinc finger protein 516 [K22411]
  FGF21 (141509916): fibroblast growth factor 21 [K22429]
  NDUFAF8 (141514268): NADH dehydrogenase [ubiquinone] 1 alpha subcomplex assembly factor 8 [K24726]

This pathway is Thermogenesis - Macrotis lagotis (bilby).
KEGG pathway mlao04714
Class: Organismal Systems > Environmental adaptation
